1,4-dihydroxy-2-naphthoate biosynthesis in Filobacillus milosensis

Class: Quinol/quinone metabolism. Proteins placed by automatic annotation (unreviewed entries).

Sub-pathway: 1,4-dihydroxy-2-naphthoate from chorismate
Step 1 of 7: isochorismate synthase (EC 5.4.4.2). Genes: menF (E3U55_15405, A0A4Y8IJN3)
  chorismate = isochorismate [RHEA:18985]
Step 2 of 7: 2-succinyl-5-enolpyruvyl-6-hydroxy-3-cyclohexene-1-carboxylic-acid synthase (EC 2.2.1.9). Genes: menD (E3U55_15410, A0A4Y8ID17)
  isochorismate + 2-oxoglutarate + H(+) = 5-enolpyruvoyl-6-hydroxy-2-succinyl-cyclohex-3-ene-1-carboxylate + CO2 [RHEA:25593]
Step 3 of 7: 2-succinyl-6-hydroxy-2,4-cyclohexadiene-1-carboxylate synthase (EC 4.2.99.20). Genes: menH (E3U55_15415, A0A4Y8IF96)
  5-enolpyruvoyl-6-hydroxy-2-succinyl-cyclohex-3-ene-1-carboxylate = (1R,6R)-6-hydroxy-2-succinyl-cyclohexa-2,4-diene-1-carboxylate + pyruvate [RHEA:25597]
Step 5 of 7: o-succinylbenzoate--CoA ligase (EC 6.2.1.26). Genes: menE (E3U55_15425, A0A4Y8ICV0)
  2-succinylbenzoate + ATP + CoA = 2-succinylbenzoyl-CoA + AMP + diphosphate [RHEA:17009]
Step 6 of 7: 1,4-dihydroxy-2-naphthoyl-CoA synthase (EC 4.1.3.36). Genes: menB (E3U55_15420, A0A4Y8IFJ0)
  2-succinylbenzoyl-CoA + H(+) = 1,4-dihydroxy-2-naphthoyl-CoA + H2O [RHEA:26562]

Not placed at a step:
Other members. Genes: menC (E3U55_15430, A0A4Y8IG61)
